A KEGG organism pathway
Organism: Bradyrhizobium guangdongense (Prokaryotes > Bacteria > Alphaproteobacteria > Bradyrhizobium)
Projected from a reference pathway through KEGG orthologs, so not all of it need apply to this organism.

## Reactions
  Trinitrotoluene => 4-Hydroxylamino-2,6-dinitrotoluene. Trinitrotoluene + 2 NADPH + 2 H+ <=> 4-Hydroxylamino-2,6-dinitrotoluene + 2 NADP+ + H2O (R08014, EC 1.-.-.-). Catalysed by N-ethylmaleimide reductase: X265_28900, X265_32260.
  2,4-Diamino-6-nitrotoluene <=> 2,4-Diamino-6-hydroxylaminotoluene (R08034, EC 1.12.99.6). Catalysed by hydrogenase large subunit: X265_38755; hydrogenase small subunit: X265_38750; uptake hydrogenase small subunit: X265_38340, X265_38740; uptake hydrogenase large subunit: X265_38345, X265_38745.
  Trinitrotoluene => 4-Hydroxylamino-2,6-dinitrotoluene. Trinitrotoluene + 2 NADH + 2 H+ <=> 4-Hydroxylamino-2,6-dinitrotoluene + 2 NAD+ + H2O (R08017, EC 1.-.-.-). Catalysed by N-ethylmaleimide reductase: X265_28900, X265_32260.
  Trinitrotoluene => 2-Hydroxylamino-4,6-dinitrotoluene. Trinitrotoluene + 2 NADH + 2 H+ <=> 2-Hydroxylamino-4,6-dinitrotoluene + 2 NAD+ + H2O (R08042, EC 1.-.-.-). Catalysed by N-ethylmaleimide reductase: X265_28900, X265_32260.

The pathway described above: Nitrotoluene degradation - Bradyrhizobium guangdongense
KEGG pathway bgq00633
Class: Metabolism > Xenobiotics biodegradation and metabolism
